Glycolysis in Mycoplasmoides gallisepticum S6

Class: Carbohydrate degradation. Proteins placed by automatic annotation (unreviewed entries).

Sub-pathway: D-glyceraldehyde 3-phosphate and glycerone phosphate from D-glucose
Step 2 of 4: glucose-6-phosphate isomerase (EC 5.3.1.9). Genes: pgi (GCW_03575, A0A0F6CLB9)
  alpha-D-glucose 6-phosphate = beta-D-fructose 6-phosphate [RHEA:11816]
Step 3 of 4: 6-phosphofructokinase (EC 2.7.1.11). Genes: pfkA (GCW_02725, A0A0F6CKX2)
  beta-D-fructose 6-phosphate + ATP = beta-D-fructose 1,6-bisphosphate + ADP + H(+) [RHEA:16109]

Sub-pathway: D-glyceraldehyde 3-phosphate from glycerone phosphate
Step 1 of 1: triose-phosphate isomerase (EC 5.3.1.1). Genes: tpiA (GCW_03290, A0A0F6CL68)
  D-glyceraldehyde 3-phosphate = dihydroxyacetone phosphate [RHEA:18585]

Sub-pathway: pyruvate from D-glyceraldehyde 3-phosphate
Step 2 of 5: phosphoglycerate kinase (EC 2.7.2.3). Genes: pgk (GCW_01785, A0A0F6CKI0)
  (2R)-3-phosphoglycerate + ATP = (2R)-3-phospho-glyceroyl phosphate + ADP [RHEA:14801]
Step 3 of 5: phosphoglycerate mutase (2,3-diphosphoglycerate-dependent) (EC 5.4.2.11); phosphoglycerate mutase (2,3-diphosphoglycerate-independent) (EC 5.4.2.12). Genes: gpmI (GCW_03285, A0A0F6CL67)
  (2R)-2-phosphoglycerate = (2R)-3-phosphoglycerate [RHEA:15901]
Step 4 of 5: phosphopyruvate hydratase (EC 4.2.1.11). Genes: eno (GCW_02860, A0A0F6CKZ5)
  (2R)-2-phosphoglycerate = phosphoenolpyruvate + H2O [RHEA:10164]
Step 5 of 5: pyruvate kinase (EC 2.7.1.40). Genes: pykF (GCW_02720, A0A0F6CKX1)
  pyruvate + ATP = phosphoenolpyruvate + ADP + H(+) [RHEA:18157]
